Glycerolipid metabolism in Photobacterium jeanii R 40508
Subsystem of EMBL GEMs Photobacterium jeanii R 40508, a genome-scale metabolic model of Photobacterium jeanii R 40508. It holds 3 reactions and 5 genes.
The model file names no subsystems; reactions are grouped by the subsystem or pathway that their identifiers have in BiGG, VMH, KEGG or MetaCyc, so a group may be only a fragment of its pathway.

1. Alcohol dehydrogenase  glycerol  NADP, EC 1.1.1.72
   D-Glyceraldehyde + H+ + NADPH → Glycerol + NADP+  (cytosol)
   Genes: WP_068329331.1 or WP_068330992.1

2. Dihydroxyacetone kinase, EC 2.7.1.29
   ATP + Dihydroxyacetone → ADP + Dihydroxyacetone phosphate + H+  (cytosol)
   Genes: WP_068331144.1

3. D-Glyceraldehyde dehydrogenase, EC 1.2.1.3
   D-Glyceraldehyde + H2O + NAD+ → (R)-Glycerate + 2 H+ + NADH  (cytosol)
   Genes: WP_068328042.1 or WP_068335466.1

Genes: WP_068329331.1, WP_068330992.1, WP_068331144.1, WP_068328042.1, WP_068335466.1